Methylglyoxal degradation in Bartonella koehlerae C-29

Class: Secondary metabolite metabolism. Proteins placed by automatic annotation (unreviewed entries).

Sub-pathway: (R)-lactate from methylglyoxal
Step 2 of 2: hydroxyacylglutathione hydrolase (EC 3.1.2.6). Genes: gloB (O9A_00282, A0A067WJH0)
  an S-(2-hydroxyacyl)glutathione + H2O = a 2-hydroxy carboxylate + glutathione + H(+) [RHEA:21864]
